Organism: Cucumis sativus L.
Source: MapMan bin assignment (PLAZA 5.0)

Genes assigned to this bin (1):
- CsaV3_3G006640

MapMan bin: RNA processing > pre-mRNA splicing > U12-type-intron-specific minor spliceosome > splicing factor (RGH3)
Identifier: 16.2.4.3
Parent bin: RNA processing > pre-mRNA splicing > U12-type-intron-specific minor spliceosome
